MapMan bin: External stimuli response > temperature > cold response > cold-responsive mRNA chaperone (CSD)
Species: Sorghum bicolor
Database: MapMan bin assignment (PLAZA 5.0)
Identifier: 26.4.3.2
Parent bin: External stimuli response > temperature > cold response

Genes assigned to this bin (2):
- LOC8068258 (glycine-rich protein 2)
- LOC8066848 (glycine-rich protein 2)
